Peptidoglycan biosynthesis in Boseongicola aestuarii

Class: Cell wall biogenesis. Proteins placed by automatic annotation (unreviewed entries).

Member: D-alanine--D-alanine ligase (EC 6.3.2.4). Genes: ddl (BOA8489_00170, A0A238IVN0)
  2 D-alanine + ATP = D-alanyl-D-alanine + ADP + phosphate + H(+) [RHEA:11224]
Member: UDP-N-acetylmuramate dehydrogenase (EC 1.3.1.98). Genes: murB (BOA8489_00169, A0A238IWF7)
  UDP-N-acetyl-alpha-D-muramate + NADP(+) = UDP-N-acetyl-3-O-(1-carboxyvinyl)-alpha-D-glucosamine + NADPH + H(+) [RHEA:12248]
Member: glutamate racemase (EC 5.1.1.3). Genes: murI (BOA8489_00190, A0A238IWH7)
  L-glutamate = D-glutamate [RHEA:12813]
Member: UDP-N-acetylmuramoyl-L-alanine--D-glutamate ligase (EC 6.3.2.9). Genes: murD (BOA8489_01659, A0A238J0P7)
  UDP-N-acetyl-alpha-D-muramoyl-L-alanine + D-glutamate + ATP = UDP-N-acetyl-alpha-D-muramoyl-L-alanyl-D-glutamate + ADP + phosphate + H(+) [RHEA:16429]
Member: UDP-N-acetylglucosamine 1-carboxyvinyltransferase (EC 2.5.1.7). Genes: murA (BOA8489_03398, A0A238J5N2)
  phosphoenolpyruvate + UDP-N-acetyl-alpha-D-glucosamine = UDP-N-acetyl-3-O-(1-carboxyvinyl)-alpha-D-glucosamine + phosphate [RHEA:18681]
Member: UDP-N-acetylmuramate--L-alanine ligase (EC 6.3.2.8). Genes: murC (BOA8489_01663, A0A238J0X6)
  UDP-N-acetyl-alpha-D-muramate + L-alanine + ATP = UDP-N-acetyl-alpha-D-muramoyl-L-alanine + ADP + phosphate + H(+) [RHEA:23372]
Member: UDP-N-acetylmuramoyl-L-alanyl-D-glutamate--2,6-diaminopimelate ligase (EC 6.3.2.13). Genes: murE (BOA8489_01655, A0A238IYR9)
  UDP-N-acetyl-alpha-D-muramoyl-L-alanyl-D-glutamate + meso-2,6-diaminopimelate + ATP = UDP-N-acetyl-alpha-D-muramoyl-L-alanyl-gamma-D-glutamyl-meso-2,6-diaminopimelate + ADP + phosphate + H(+) [RHEA:23676]
Member: peptidoglycan glycosyltransferase (EC 2.4.99.28). Genes: mrcA (BOA8489_00444, A0A238IWJ5), mrdB (BOA8489_01447, A0A238IZC7), pbpG_1 (BOA8489_01879, A0A238IZE4), pbpG_2 (BOA8489_03248, A0A238J5F8)
  [GlcNAc-(1->4)-Mur2Ac(oyl-L-Ala-gamma-D-Glu-L-Lys-D-Ala-D-Ala)](n)-di-trans,octa-cis-undecaprenyl diphosphate + beta-D-GlcNAc-(1->4)-Mur2Ac(oyl-L-Ala-gamma-D-Glu-L-Lys-D-Ala-D-Ala)-di-trans,octa-cis-undecaprenyl diphosphate = [GlcNAc-(1->4)-Mur2Ac(oyl-L-Ala-gamma-D-Glu-L-Lys-D-Ala-D-Ala)](n+1)-di-trans,octa-cis-undecaprenyl diphosphate + di-trans,octa-cis-undecaprenyl diphosphate + H(+) [RHEA:23708]
Member: UDP-N-acetylmuramoyl-tripeptide--D-alanyl-D-alanine ligase (EC 6.3.2.10). Genes: murF (BOA8489_01656, A0A238IYQ2)
  D-alanyl-D-alanine + UDP-N-acetyl-alpha-D-muramoyl-L-alanyl-gamma-D-glutamyl-meso-2,6-diaminopimelate + ATP = UDP-N-acetyl-alpha-D-muramoyl-L-alanyl-gamma-D-glutamyl-meso-2,6-diaminopimeloyl-D-alanyl-D-alanine + ADP + phosphate + H(+) [RHEA:28374]
Member: phospho-N-acetylmuramoyl-pentapeptide-transferase (EC 2.7.8.13). Genes: mraY (BOA8489_01657, A0A238IYJ1)
  UDP-N-acetyl-alpha-D-muramoyl-L-alanyl-gamma-D-glutamyl-meso-2,6-diaminopimeloyl-D-alanyl-D-alanine + di-trans,octa-cis-undecaprenyl phosphate = di-trans,octa-cis-undecaprenyl diphospho-N-acetyl-alpha-D-muramoyl-L-alanyl-D-glutamyl-meso-2,6-diaminopimeloyl-D-alanyl-D-alanine + UMP [RHEA:28386]
Member: undecaprenyldiphospho-muramoylpentapeptide beta-N-acetylglucosaminyltransferase (EC 2.4.1.227). Genes: murG (BOA8489_01664, A0A238J057)
  di-trans,octa-cis-undecaprenyl diphospho-N-acetyl-alpha-D-muramoyl-L-alanyl-D-glutamyl-meso-2,6-diaminopimeloyl-D-alanyl-D-alanine + UDP-N-acetyl-alpha-D-glucosamine = di-trans,octa-cis-undecaprenyl diphospho-[N-acetyl-alpha-D-glucosaminyl-(1->4)]-N-acetyl-alpha-D-muramoyl-L-alanyl-D-glutamyl-meso-2,6-diaminopimeloyl-D-alanyl-D-alanine + UDP + H(+) [RHEA:31227]
Other members. Genes: BOA8489_00094 (A0A238IUM1), ynhG (BOA8489_00625, A0A238IVM5), BOA8489_01375 (A0A238IZ08), dacD (BOA8489_02140, A0A238J062), murJ (BOA8489_02704, A0A238J1J5), erfK (BOA8489_03086, A0A238J3N9), BOA8489_03088 (A0A238J469)
